Pathway: ABC transporters - Amycolatopsis mongoliensis
KEGG pathway amog02010
Organism: Amycolatopsis mongoliensis (Prokaryotes > Bacteria > Actinomycetota > Amycolatopsis)
The steps and any description are KEGG's general ones. This genome's genes are matched to them by orthology.
Class: Environmental Information Processing > Membrane transport

The ATP-binding cassette (ABC) transporters form one of the largest known protein families, and are widespread in bacteria, archaea, and eukaryotes. They couple ATP hydrolysis to active transport of a wide variety of substrates such as ions, sugars, lipids, sterols, peptides, proteins, and drugs. The structure of a prokaryotic ABC transporter usually consists of three components; typically two integral membrane proteins each having six transmembrane segments, two peripheral proteins that bind and hydrolyze ATP, and a periplasmic (or lipoprotein) substrate-binding protein. Many of the genes for the three components form operons as in fact observed in many bacterial and archaeal genomes. On the other hand, in a typical eukaryotic ABC transporter, the membrane spanning protein and the ATP-binding protein are fused, forming a multi-domain protein with the membrane-spanning domain (MSD) and the nucleotide-binding domain (NBD).

Interactions and regulation (reference wiring, genes placed by orthology):
  Key: -> activation, -| inhibition, => induced expression, =| repressed expression, --- binding, -+- dissociation, ..> indirect effect, -/- lost interaction, ... state change.
  Orthophosphate is linked to the complex of pstB + pstA + pstC + pstS/QRX60_19115 [pstS] (relation type not given)
  L-Glutamine is linked to QRX60_33350 [glnQ] (relation type not given)
  Lipopolysaccharide is linked to the complex of QRX60_10195 [wzt]/QRX60_36605 [wzt] + QRX60_10190 [wzm] (relation type not given)
  Alkanesulfonate is linked to the complex of QRX60_03100 [ssuB] group (QRX60_03100 [ssuB], QRX60_10060 [ssuB], QRX60_32090 [ssuB], QRX60_39160 [ssuB]) + QRX60_03095 [ssuC]/QRX60_10055 [ssuC]/QRX60_39165 [ssuC] + QRX60_03105 [ssuA] group (QRX60_03105 [ssuA], QRX60_10050 [ssuA], QRX60_32095 [ssuA], QRX60_39155 [ssuA]) (relation type not given)
  Lipo-oligosaccharide is linked to the complex of QRX60_50235 [nodI] + QRX60_50225 [nodJ]/QRX60_50230 [nodJ] (relation type not given)
  Oleandomycin is linked to the complex of QRX60_14815 [oleC4]/QRX60_43680 [oleC4] + QRX60_14810 [oleC5]/QRX60_43675 [oleC5] (relation type not given)
  Thiamine is linked to the complex of QRX60_19235 [thiQ] + QRX60_19230 [thiP] + QRX60_19225 [thiB] (relation type not given)
  Molybdate is linked to the complex of QRX60_16145 [modC] + QRX60_16140 [modB] + modA (relation type not given)
  L-Glutamate is linked to the complex of QRX60_25535 [gluA] + QRX60_25520 [gluD] + QRX60_25525 [gluC] + QRX60_04825 [gluB]/QRX60_25530 [gluB] (relation type not given)
  Maltose/Maltodextrin is linked to ugpC (relation type not given)
  Betaine/Choline/L-Proline is linked to the complex of QRX60_11005 [opuA]/QRX60_19660 [opuA] + QRX60_09080 [opuBD] group (QRX60_09080 [opuBD], QRX60_09085 [opuBD], QRX60_11000 [opuBD], QRX60_11010 [opuBD], QRX60_19665 [opuBD], QRX60_19670 [opuBD]) + QRX60_09075 [opuC] group (QRX60_09075 [opuC], QRX60_10995 [opuC], QRX60_19675 [opuC], QRX60_33925 [opuC], QRX60_42625 [opuC]) (relation type not given)
  Galactose oligosaccharide/Cyclomaltodextrin/Maltodextrin is linked to ugpC (relation type not given)
  L-Valine/L-Leucine/L-Isoleucine is linked to the complex of QRX60_04210 [livF]/QRX60_23870 [livF] + QRX60_04215 [livG]/QRX60_23865 [livG]/QRX60_47585 [livG] + QRX60_04200 [livM]/QRX60_23855 [livM]/QRX60_47580 [livM] + QRX60_04205 [livH]/QRX60_23860 [livH]/QRX60_47575 [livH] + QRX60_04195 [livK]/QRX60_47570 [livK] (relation type not given)
  Melibiose/Raffinose/Isomaltotriose is linked to the complex of ugpC + QRX60_21230 [msmG]/QRX60_36830 [msmG]/QRX60_39285 [msmG] + QRX60_36825 [msmF] + QRX60_21220 [msmE]/QRX60_36820 [msmE]/QRX60_39275 [msmE] (relation type not given)
  Mannitol/D-Sorbitol is linked to the complex of ugpC + QRX60_06940 [smoG] + QRX60_06945 [smoF] + QRX60_06950 [smoE] (relation type not given)
  D-Methionine is linked to QRX60_18220 [metN] (relation type not given)
  Sucrose/Maltose/alpha,alpha-Trehalose is linked to ugpC (relation type not given)
  Oligopeptide is linked to the complex of QRX60_18510 [oppF] + QRX60_18505 [oppD] + QRX60_18500 [oppC] + QRX60_18495 [oppB] + QRX60_00680 [oppA] group (QRX60_00680 [oppA], QRX60_18490 [oppA], QRX60_18645 [oppA], QRX60_24420 [oppA]) (relation type not given)
  alpha,alpha-Trehalose/Maltose is linked to the complex of QRX60_05885 [thuG] + QRX60_05890 [thuF] + QRX60_05895 [thuE]/QRX60_46330 [thuE]/QRX60_51385 [thuE] (relation type not given)
  N-Acetyl-D-glucosamine is linked to QRX60_21225 [ngcF] (relation type not given)
  Glutathione is linked to the complex of QRX60_19305 [gsiD] + QRX60_19300 [gsiC] + QRX60_19295 [gsiB] (relation type not given)
  Cellobiose is linked to the complex of ugpC + QRX60_18740 [cebG] group (QRX60_18740 [cebG], QRX60_25940 [cebG], QRX60_40195 [cebG], QRX60_43210 [cebG]) + QRX60_18735 [cebF] group (QRX60_18735 [cebF], QRX60_25935 [cebF], QRX60_40190 [cebF], QRX60_43205 [cebF]) + QRX60_18730 [cebE] group (QRX60_18730 [cebE], QRX60_25930 [cebE], QRX60_40150 [cebE], QRX60_40185 [cebE], QRX60_43200 [cebE]) (relation type not given)
  Chitobiose is linked to the complex of QRX60_44100 [chiG] + QRX60_44095 [chiF] + QRX60_44090 [chiE] (relation type not given)
  alpha-1,5-L-Arabinobiose/alpha-1,5-L-Arabinotriose/alpha-1,5-L-Arabinotetraose is linked to ugpC (relation type not given)
  Chitobiose is linked to the complex of QRX60_32545 [dasC]/QRX60_35970 [dasC]/QRX60_47175 [dasC] + QRX60_32550 [dasB]/QRX60_35965 [dasB]/QRX60_47170 [dasB] + QRX60_32555 [dasA]/QRX60_35960 [dasA]/QRX60_47165 [dasA] + ugpC (relation type not given)
  Phospholipid is linked to the complex of QRX60_08120 [mlaF] group (QRX60_08120 [mlaF], QRX60_23310 [mlaF], QRX60_23415 [mlaF], QRX60_28890 [mlaF]) + QRX60_01795 [mlaE] group (QRX60_01795 [mlaE], QRX60_01800 [mlaE], QRX60_08110 [mlaE], QRX60_08115 [mlaE], QRX60_21500 [mlaE], QRX60_21505 [mlaE], QRX60_23300 [mlaE], QRX60_23305 [mlaE], QRX60_25855 [mlaE], QRX60_25860 [mlaE], QRX60_28880 [mlaE], QRX60_28885 [mlaE]) + QRX60_01805 [mlaD] group (QRX60_01805 [mlaD], QRX60_01810 [mlaD], QRX60_01815 [mlaD], QRX60_01820 [mlaD], QRX60_01825 [mlaD], QRX60_01830 [mlaD], QRX60_08080 [mlaD], QRX60_08085 [mlaD], QRX60_08090 [mlaD], QRX60_08095 [mlaD], QRX60_08100 [mlaD], QRX60_08105 [mlaD], QRX60_21510 [mlaD], QRX60_21515 [mlaD], QRX60_21520 [mlaD], QRX60_21525 [mlaD], QRX60_21530 [mlaD], QRX60_21535 [mlaD], QRX60_23315 [mlaD], QRX60_23320 [mlaD], QRX60_23325 [mlaD], QRX60_23330 [mlaD], QRX60_23335 [mlaD], QRX60_23340 [mlaD], QRX60_25865 [mlaD], QRX60_25870 [mlaD], QRX60_25875 [mlaD], QRX60_25880 [mlaD], QRX60_25885 [mlaD], QRX60_25890 [mlaD], QRX60_28895 [mlaD], QRX60_28900 [mlaD], QRX60_28905 [mlaD], QRX60_28910 [mlaD], QRX60_28915 [mlaD], QRX60_28920 [mlaD]) (relation type not given)
  Coelichelin/Fe-enterobactin is linked to the complex of QRX60_39220 [desE] + QRX60_39235 [fepD] + QRX60_39245 [fepC] + QRX60_39240 [fepG] (relation type not given)
  D-Glucose/D-Mannose is linked to ugpC (relation type not given)
  Adenosine/Inosine/Uridine is linked to the complex of QRX60_07040 [bmpA] + QRX60_07025 [nupC] + QRX60_07035 [nupA] + QRX60_07030 [nupB] (relation type not given)
  L-Arabinose is linked to the complex of QRX60_03255 [araG] + QRX60_03260 [araH] + QRX60_03250 [araF] (relation type not given)
  D-Xylose is linked to the complex of QRX60_26700 [xylG]/QRX60_41130 [xylG] + QRX60_26705 [xylH] + QRX60_26695 [xylF] (relation type not given)
  AI-2/D-Ribose/D-Xylose is linked to the complex of QRX60_42745 [rbsA] + QRX60_02860 [rbsC]/QRX60_42740 [rbsC] + QRX60_01530 [rbsB]/QRX60_02865 [rbsB]/QRX60_42735 [rbsB] (relation type not given)
  D-Galactofuranose is linked to the complex of QRX60_04645 [ytfQ]/QRX60_36155 [ytfQ] + QRX60_04650 [ytfR]/QRX60_36160 [ytfR] + yjfF group (yjfF, QRX60_04655 [ytfT], QRX60_04660 [ytfT], QRX60_36165 [ytfT]) (relation type not given)
  Biotin is linked to QRX60_20860 [bioY] (relation type not given)
  D-Fructose is linked to the complex of QRX60_12750 [frcA] + QRX60_12745 [frcC] + QRX60_12740 [frcB] (relation type not given)
  D-Rhamnose is linked to the complex of QRX60_37025 [rhaT] + QRX60_37035 [rhaQ] + QRX60_37030 [rhaP] + rhaS (relation type not given)
  Biotin is linked to the complex of QRX60_13370 [ecfT] + QRX60_20860 [bioY] (relation type not given)
  sn-Glycerol 3-phosphate is linked to QRX60_51035 [ugpB] (relation type not given)

Genes:
  QRX60_03105: ABC transporter substrate-binding protein [K15553]
  QRX60_10050: ABC transporter substrate-binding protein [K15553]
  QRX60_32095: ABC transporter substrate-binding protein [K15553]
  QRX60_39155: ABC transporter substrate-binding protein [K15553]
  QRX60_03095: ABC transporter permease [K15554]
  QRX60_10055: ABC transporter permease [K15554]
  QRX60_39165: ABC transporter permease [K15554]
  QRX60_03100: ABC transporter ATP-binding protein [K15555; EC 7.6.2.14]
  QRX60_10060: ABC transporter ATP-binding protein [K15555; EC 7.6.2.14]
  QRX60_32090: ABC transporter ATP-binding protein [K15555; EC 7.6.2.14]
  QRX60_39160: ABC transporter ATP-binding protein [K15555; EC 7.6.2.14]
  modA (QRX60_16135): molybdate ABC transporter substrate-binding protein [K02020]
  QRX60_16140: ABC transporter permease [K02018]
  QRX60_16145: ABC transporter ATP-binding protein [K02017; EC 7.3.2.5]
  QRX60_19225: thiamine ABC transporter substrate-binding protein [K02064]
  QRX60_19230: iron ABC transporter permease [K02063]
  QRX60_19235: ABC transporter ATP-binding protein [K02062; EC 7.6.2.15]
  QRX60_09075: ABC transporter substrate-binding protein [K05845]
  QRX60_10995: glycine betaine ABC transporter substrate-binding protein [K05845]
  QRX60_19675: ABC transporter substrate-binding protein [K05845]
  QRX60_33925: ABC transporter substrate-binding protein [K05845]
  QRX60_42625: glycine betaine ABC transporter substrate-binding protein [K05845]
  QRX60_09080: ABC transporter permease [K05846]
  QRX60_09085: ABC transporter permease [K05846]
  QRX60_11000: ABC transporter permease [K05846]
  QRX60_11010: ABC transporter permease [K05846]
  QRX60_19665: ABC transporter permease subunit [K05846]
  QRX60_19670: ABC transporter permease subunit [K05846]
  QRX60_11005: ATP-binding cassette domain-containing protein [K05847; EC 7.6.2.9]
  QRX60_19660: ATP-binding cassette domain-containing protein [K05847; EC 7.6.2.9]
  ugpC (QRX60_05880): sn-glycerol-3-phosphate ABC transporter ATP-binding protein UgpC [K10112; EC 7.5.2.-]
  ugpC (QRX60_06935): sn-glycerol-3-phosphate ABC transporter ATP-binding protein UgpC [K10112; EC 7.5.2.-]
  ugpC (QRX60_07620): sn-glycerol-3-phosphate ABC transporter ATP-binding protein UgpC [K10112; EC 7.5.2.-]
  ugpC (QRX60_21235): sn-glycerol-3-phosphate ABC transporter ATP-binding protein UgpC [K10112; EC 7.5.2.-]
  QRX60_21220: ABC transporter substrate-binding protein [K10117]
  QRX60_36820: extracellular solute-binding protein [K10117]
  QRX60_39275: extracellular solute-binding protein [K10117]
  QRX60_36825: sugar ABC transporter permease [K10118]
  QRX60_21230: carbohydrate ABC transporter permease [K10119]
  QRX60_36830: carbohydrate ABC transporter permease [K10119]
  QRX60_39285: carbohydrate ABC transporter permease [K10119]
  QRX60_06950: sugar ABC transporter substrate-binding protein [K10227]
  QRX60_06945: sugar ABC transporter permease [K10228]
  QRX60_06940: carbohydrate ABC transporter permease [K10229]
  QRX60_05895: ABC transporter substrate-binding protein [K10236]
  QRX60_46330: ABC transporter substrate-binding protein [K10236]
  QRX60_51385: ABC transporter substrate-binding protein [K10236]
  QRX60_05890: sugar ABC transporter permease [K10237]
  QRX60_05885: carbohydrate ABC transporter permease [K10238]
  QRX60_21225: sugar ABC transporter permease [K10201]
  QRX60_18730: extracellular solute-binding protein [K10240]
  QRX60_25930: extracellular solute-binding protein [K10240]
  QRX60_40150: ABC transporter substrate-binding protein [K10240]
  QRX60_40185: extracellular solute-binding protein [K10240]
  QRX60_43200: extracellular solute-binding protein [K10240]
  QRX60_18735: sugar ABC transporter permease [K10241]
  QRX60_25935: sugar ABC transporter permease [K10241]
  QRX60_40190: sugar ABC transporter permease [K10241]
  QRX60_43205: sugar ABC transporter permease [K10241]
  QRX60_18740: carbohydrate ABC transporter permease [K10242]
  QRX60_25940: carbohydrate ABC transporter permease [K10242]
  QRX60_40195: carbohydrate ABC transporter permease [K10242]
  QRX60_43210: carbohydrate ABC transporter permease [K10242]
  QRX60_32555: extracellular solute-binding protein [K17329]
  QRX60_35960: sugar ABC transporter substrate-binding protein [K17329]
  QRX60_47165: extracellular solute-binding protein [K17329]
  QRX60_32550: sugar ABC transporter permease [K17330]
  QRX60_35965: sugar ABC transporter permease [K17330]
  QRX60_47170: sugar ABC transporter permease [K17330]
  QRX60_32545: carbohydrate ABC transporter permease [K17331]
  QRX60_35970: carbohydrate ABC transporter permease [K17331]
  QRX60_47175: carbohydrate ABC transporter permease [K17331]
  QRX60_44090: extracellular solute-binding protein [K17244]
  QRX60_44095: sugar ABC transporter permease [K17245]
  QRX60_44100: carbohydrate ABC transporter permease [K17246]
  chvE (QRX60_36195): sugar ABC transporter substrate-binding protein [K10546]
  gguB (QRX60_36205): sugar ABC transporter permease [K10547]
  gguA (QRX60_36200): sugar ABC transporter ATP-binding protein [K10548; EC 7.5.2.-]
  QRX60_01805: MCE family protein [K02067]
  QRX60_01810: MCE family protein [K02067]
  QRX60_01815: MCE family protein [K02067]
  QRX60_01820: MCE family protein [K02067]
  QRX60_01825: MCE family protein [K02067]
  QRX60_01830: MlaD family protein [K02067]
  QRX60_08080: MlaD family protein [K02067]
  QRX60_08085: MCE family protein [K02067]
  QRX60_08090: MCE family protein [K02067]
  QRX60_08095: MCE family protein [K02067]
  QRX60_08100: MCE family protein [K02067]
  QRX60_08105: MCE family protein [K02067]
  QRX60_21510: MCE family protein [K02067]
  QRX60_21515: MCE family protein [K02067]
  QRX60_21520: MCE family protein [K02067]
  QRX60_21525: MCE family protein [K02067]
  QRX60_21530: MCE family protein [K02067]
  QRX60_21535: MlaD family protein [K02067]
  QRX60_23315: MCE family protein [K02067]
  QRX60_23320: MlaD family protein [K02067]
  QRX60_23325: MlaD family protein [K02067]
  QRX60_23330: MlaD family protein [K02067]
  QRX60_23335: MlaD family protein [K02067]
  QRX60_23340: MlaD family protein [K02067]
  QRX60_25865: MCE family protein [K02067]
  QRX60_25870: MlaD family protein [K02067]
  QRX60_25875: MCE family protein [K02067]
  QRX60_25880: MCE family protein [K02067]
  QRX60_25885: MCE family protein [K02067]
  QRX60_25890: MCE family protein [K02067]
  QRX60_28895: MlaD family protein [K02067]
  QRX60_28900: MlaD family protein [K02067]
  QRX60_28905: MlaD family protein [K02067]
  QRX60_28910: MlaD family protein [K02067]
  QRX60_28915: MlaD family protein [K02067]
  QRX60_28920: MlaD family protein [K02067]
  QRX60_01795: ABC transporter permease [K02066]
  QRX60_01800: ABC transporter permease [K02066]
  QRX60_08110: ABC transporter permease [K02066]
  QRX60_08115: ABC transporter permease [K02066]
  QRX60_21500: ABC transporter permease [K02066]
  QRX60_21505: ABC transporter permease [K02066]
  QRX60_23300: ABC transporter permease [K02066]
  QRX60_23305: ABC transporter permease [K02066]
  QRX60_25855: ABC transporter permease [K02066]
  QRX60_25860: ABC transporter permease [K02066]
  QRX60_28880: ABC transporter permease [K02066]
  QRX60_28885: ABC transporter permease [K02066]
  QRX60_08120: ABC transporter ATP-binding protein [K02065]
  QRX60_23310: ATP-binding cassette domain-containing protein [K02065]
  QRX60_23415: ATP-binding cassette domain-containing protein [K02065]
  QRX60_28890: ABC transporter ATP-binding protein [K02065]
  QRX60_07040: BMP family ABC transporter substrate-binding protein [K07335]
  QRX60_07030: ABC transporter permease [K23535]
  QRX60_07025: ABC transporter permease [K23536]
  QRX60_07035: ABC transporter ATP-binding protein [K23537]
  QRX60_01530: sugar ABC transporter substrate-binding protein [K10439]
  QRX60_02865: ABC transporter substrate-binding protein [K10439]
  QRX60_42735: substrate-binding domain-containing protein [K10439]
  QRX60_02860: ABC transporter permease [K10440]
  QRX60_42740: ABC transporter permease [K10440]
  QRX60_42745: sugar ABC transporter ATP-binding protein [K10441; EC 7.5.2.7]
  QRX60_03250: substrate-binding domain-containing protein [K10537]
  QRX60_03260: ABC transporter permease [K10538]
  QRX60_03255: sugar ABC transporter ATP-binding protein [K10539; EC 7.5.2.12]
  QRX60_04645: ABC transporter substrate-binding protein [K23508]
  QRX60_36155: ABC transporter substrate-binding protein [K23508]
  QRX60_04655: ABC transporter permease [K23509]
  QRX60_04660: ABC transporter permease [K23509]
  QRX60_36165: ABC transporter permease [K23509]
  yjfF (QRX60_36170): sugar ABC transporter permease YjfF [K23509]
  QRX60_04650: sugar ABC transporter ATP-binding protein [K10820; EC 7.5.2.9]
  QRX60_36160: sugar ABC transporter ATP-binding protein [K10820; EC 7.5.2.9]
  QRX60_26695: substrate-binding domain-containing protein [K10543]
  QRX60_26705: ABC transporter permease [K10544]
  QRX60_26700: ATP-binding cassette domain-containing protein [K10545; EC 7.5.2.10]
  QRX60_41130: ATP-binding cassette domain-containing protein [K10545; EC 7.5.2.10]
  QRX60_12740: substrate-binding domain-containing protein [K10552]
  QRX60_12745: ABC transporter permease [K10553]
  QRX60_12750: ATP-binding cassette domain-containing protein [K10554]
  rhaS (QRX60_37040): rhamnose ABC transporter substrate-binding protein [K10559]
  QRX60_37030: ABC transporter permease [K10560]
  QRX60_37035: ABC transporter permease [K10561]
  QRX60_37025: sugar ABC transporter ATP-binding protein [K10562; EC 7.5.2.-]
  QRX60_51035: extracellular solute-binding protein [K05813]
  pstS (QRX60_13475): phosphate ABC transporter substrate-binding protein PstS [K02040]
  QRX60_19115: substrate-binding domain-containing protein [K02040]
  pstC (QRX60_13480): phosphate ABC transporter permease subunit PstC [K02037]
  pstA (QRX60_13485): phosphate ABC transporter permease PstA [K02038]
  pstB (QRX60_13490): phosphate ABC transporter ATP-binding protein PstB [K02036; EC 7.3.2.1]
  QRX60_33350: amino acid ABC transporter ATP-binding protein [K10038; EC 7.4.2.1]
  QRX60_04825: glutamate ABC transporter substrate-binding protein [K10005]
  QRX60_25530: glutamate ABC transporter substrate-binding protein [K10005]
  QRX60_25525: amino acid ABC transporter permease [K10006]
  QRX60_25520: amino acid ABC transporter permease [K10007]
  QRX60_25535: amino acid ABC transporter ATP-binding protein [K10008; EC 7.4.2.1]
  QRX60_04195: ABC transporter substrate-binding protein [K01999]
  QRX60_47570: branched-chain amino acid ABC transporter substrate-binding protein [K01999]
  QRX60_04205: branched-chain amino acid ABC transporter permease [K01997]
  QRX60_23860: branched-chain amino acid ABC transporter permease [K01997]
  QRX60_47575: branched-chain amino acid ABC transporter permease [K01997]
  QRX60_04200: branched-chain amino acid ABC transporter permease [K01998]
  QRX60_23855: branched-chain amino acid ABC transporter permease [K01998]
  QRX60_47580: branched-chain amino acid ABC transporter permease [K01998]
  QRX60_04215: ABC transporter ATP-binding protein [K01995]
  QRX60_23865: ABC transporter ATP-binding protein [K01995]
  QRX60_47585: ABC transporter ATP-binding protein [K01995]
  QRX60_04210: ABC transporter ATP-binding protein [K01996]
  QRX60_23870: ABC transporter ATP-binding protein [K01996]
  QRX60_18220: ATP-binding cassette domain-containing protein [K02071]
  QRX60_00680: ABC transporter substrate-binding protein [K15580]
  QRX60_18490: ABC transporter substrate-binding protein [K15580]
  QRX60_18645: ABC transporter substrate-binding protein [K15580]
  QRX60_24420: ABC transporter substrate-binding protein [K15580]
  QRX60_18495: ABC transporter permease [K15581]
  QRX60_18500: ABC transporter permease [K15582]
  QRX60_18505: ABC transporter ATP-binding protein [K15583]
  QRX60_18510: dipeptide ABC transporter ATP-binding protein [K10823]
  QRX60_19295: ABC transporter family substrate-binding protein [K13889]
  QRX60_19300: ABC transporter permease [K13890]
  QRX60_19305: ABC transporter permease [K13891]
  QRX60_39220: ABC transporter substrate-binding protein [K25287]
  QRX60_39235: iron chelate uptake ABC transporter family permease subunit [K23186]
  QRX60_39240: iron chelate uptake ABC transporter family permease subunit [K23187]
  QRX60_39245: ABC transporter ATP-binding protein [K23188; EC 7.2.2.17, 7.2.2.-]
  QRX60_20860: biotin transporter BioY [K03523]
  QRX60_13370: CbiQ family ECF transporter T component [K16785]
  QRX60_10190: ABC transporter permease [K09690]
  QRX60_10195: ABC transporter ATP-binding protein [K09691; EC 7.5.2.14]
  QRX60_36605: ABC transporter ATP-binding protein [K09691; EC 7.5.2.14]
  QRX60_50225: ABC transporter permease [K09694]
  QRX60_50230: ABC transporter permease [K09694]
  QRX60_50235: ABC transporter ATP-binding protein [K09695]
  QRX60_14810: ABC transporter permease [K18233]
  QRX60_43675: ABC transporter permease [K18233]
  QRX60_14815: ATP-binding cassette domain-containing protein [K18232]
  QRX60_43680: ATP-binding cassette domain-containing protein [K18232]
  ftsX (QRX60_04995): permease-like cell division protein FtsX [K09811]
  ftsE (QRX60_05000): cell division ATP-binding protein FtsE [K09812]
  QRX60_40605: ABC transporter ATP-binding protein [K18887]
  QRX60_40610: ABC transporter ATP-binding protein [K18888]
  cydC (QRX60_06040): thiol reductant ABC exporter subunit CydC [K16012]
  cydD (QRX60_06035): thiol reductant ABC exporter subunit CydD [K16013]
  cydC (QRX60_10620): thiol reductant ABC exporter subunit CydC [K16014]
  cydD (QRX60_41325): thiol reductant ABC exporter subunit CydD [K16014]
  QRX60_12600: ABC-F family ATP-binding cassette domain-containing protein [K18230]
  QRX60_38650: ABC-F family ATP-binding cassette domain-containing protein [K18230]
